Prephenate biosynthesis in Symbiodinium pilosum

Class: Metabolic intermediate biosynthesis. Proteins placed by automatic annotation (unreviewed entries).

Other members. Genes: CM1 (SPIL2461_LOCUS13970, A0A812TPC5)
